MapMan bin: Solute transport > carrier-mediated transport > APC superfamily > metal cation transporter (NRAMP)
Species: Zea mays
Database: MapMan bin assignment (PLAZA 5.0)
Identifier: 24.2.3.10
Parent bin: Solute transport > carrier-mediated transport > APC superfamily

Genes assigned to this bin (8):
LOC100193537, LOC100280443, LOC100283910, LOC100383075, LOC103626569, LOC103643755, LOC103647319, LOC103648033
